A KEGG organism pathway
Organism: Mycolicibacterium diernhoferi (Prokaryotes > Bacteria > Actinomycetota > Mycolicibacterium)
Genes are placed on KEGG's reference pathway by orthology. The organism may not use every step.

[Reaction sequence 1]
Step 1: L-Aspartate => 4-Phospho-L-aspartate. ATP + L-Aspartate <=> ADP + 4-Phospho-L-aspartate (R00480, EC 2.7.2.4). Catalysed by aspartate kinase: K0O62_26785.
Step 2: 4-Phospho-L-aspartate => L-Aspartate 4-semialdehyde. L-Aspartate 4-semialdehyde + Orthophosphate + NADP+ <=> 4-Phospho-L-aspartate + NADPH + H+ (R02291, EC 1.2.1.11). Catalysed by aspartate-semialdehyde dehydrogenase: K0O62_26780.
Step 3: L-Aspartate 4-semialdehyde <=> L-Homoserine. L-Homoserine + NAD+ <=> L-Aspartate 4-semialdehyde + NADH + H+ (R01773, EC 1.1.1.3). Catalysed by homoserine dehydrogenase: K0O62_21215. Alternatively: L-Homoserine + NADP+ <=> L-Aspartate 4-semialdehyde + NADPH + H+ (R01775, EC 1.1.1.3). Catalysed by homoserine dehydrogenase: K0O62_21215.
Step 4: L-Homoserine => O-Phospho-L-homoserine. ATP + L-Homoserine <=> ADP + O-Phospho-L-homoserine (R01771, EC 2.7.1.39). Catalysed by homoserine kinase: thrB (K0O62_21205).
Step 5: O-Phospho-L-homoserine => L-Threonine. O-Phospho-L-homoserine + H2O <=> L-Threonine + Orthophosphate (R01466, EC 4.2.3.1). Catalysed by threonine synthase: thrC (K0O62_21210).

[Reaction sequence 2]
Step 1: L-Aspartate => 4-Phospho-L-aspartate. Reaction R00480 (K0O62_26785), as in step 1 of reaction sequence 1.
Step 2: 4-Phospho-L-aspartate => L-Aspartate 4-semialdehyde. Reaction R02291 (K0O62_26780), as in step 2 of reaction sequence 1.
Step 3: L-Aspartate 4-semialdehyde => L-2,4-Diaminobutanoate. L-Glutamate + L-Aspartate 4-semialdehyde <=> 2-Oxoglutarate + L-2,4-Diaminobutanoate (R06977, EC 2.6.1.76). Catalysed by diaminobutyrate-2-oxoglutarate transaminase: ectB (K0O62_14455).
Step 4: L-2,4-Diaminobutanoate => N(gamma)-Acetyldiaminobutyrate. L-2,4-Diaminobutanoate + Acetyl-CoA <=> N(gamma)-Acetyldiaminobutyrate + CoA (R06978, EC 2.3.1.178). Catalysed by L-2,4-diaminobutyric acid acetyltransferase: ectA (K0O62_14450).
Step 5: N(gamma)-Acetyldiaminobutyrate => Ectoine. N(gamma)-Acetyldiaminobutyrate <=> H2O + Ectoine (R06979, EC 4.2.1.108). Catalysed by L-ectoine synthase: K0O62_14460.

[Reaction sequence 3]
Step 1: 3-Phospho-D-glycerate <=> 3-Phosphonooxypyruvate. 3-Phospho-D-glycerate + NAD+ <=> 3-Phosphonooxypyruvate + NADH + H+ (R01513, EC 1.1.1.95). Catalysed by D-3-phosphoglycerate dehydrogenase / 2-oxoglutarate reductase: serA (K0O62_10670).
Step 2: 3-Phosphonooxypyruvate <=> O-Phospho-L-serine. O-Phospho-L-serine + 2-Oxoglutarate <=> 3-Phosphonooxypyruvate + L-Glutamate (R04173, EC 2.6.1.52). Catalysed by phosphoserine aminotransferase: serC (K0O62_24290).
Step 3: O-Phospho-L-serine => L-Serine. O-Phospho-L-serine + H2O <=> L-Serine + Orthophosphate (R00582, EC 3.1.3.3). Catalysed by phosphoserine phosphatase: serB (K0O62_10425).

[Reaction sequence 4]
Step 1: Glycine + Lipoylprotein <=> [Protein]-S8-aminomethyldihydrolipoyllysine + CO2 (R03425, EC 1.4.4.2). Catalysed by glycine cleavage system P protein (glycine dehydrogenase): gcvP (K0O62_16220).
Step 2: [Protein]-S8-aminomethyldihydrolipoyllysine + Tetrahydrofolate <=> Dihydrolipoylprotein + 5,10-Methylenetetrahydrofolate + Ammonia (R04125, EC 2.1.2.10). Catalysed by glycine cleavage system T protein (aminomethyltransferase): K0O62_10915, gcvT (K0O62_17925).
Step 3: Dihydrolipoylprotein => Lipoylprotein. Dihydrolipoylprotein + NAD+ <=> Lipoylprotein + NADH + H+ (R03815, EC 1.8.1.4). Catalysed by dihydrolipoyl dehydrogenase: lpdA (K0O62_03325), lpdA (K0O62_04120).
Step 4: From the substrate of step 2: Glycine + Tetrahydrofolate => Ammonia + 5,10-Methylenetetrahydrofolate. Glycine + Tetrahydrofolate + NAD+ <=> 5,10-Methylenetetrahydrofolate + Ammonia + CO2 + NADH + H+ (R01221, EC 1.4.1.27). Catalysed by glycine cleavage system P protein (glycine dehydrogenase): gcvP; dihydrolipoyl dehydrogenase: lpdA; glycine cleavage system T protein (aminomethyltransferase): K0O62_10915, gcvT; glycine cleavage system H protein: gcvH (K0O62_16310).

[Reaction sequence 5]
Step 1: L-Serine + L-Homocysteine => L-Cystathionine. L-Serine + L-Homocysteine <=> L-Cystathionine + H2O (R01290, EC 4.2.1.22). Catalysed by cystathionine beta-synthase: K0O62_22770.
Step 2: L-Cystathionine <=> L-Cysteine. L-Cystathionine + H2O <=> L-Cysteine + Ammonia + 2-Oxobutanoate (R01001, EC 4.4.1.1). Catalysed by cystathionine gamma-lyase: K0O62_10755.

[Further reactions]
Glycine <=> L-Serine. 5,10-Methylenetetrahydrofolate + Glycine + H2O <=> Tetrahydrofolate + L-Serine (R00945, EC 2.1.2.1). Catalysed by glycine hydroxymethyltransferase: K0O62_22485.
L-Serine => Pyruvate. L-Serine <=> Pyruvate + Ammonia (R00220, EC 4.3.1.19). Catalysed by threonine dehydratase: ilvA (K0O62_13985), K0O62_15535.
Betaine aldehyde => Betaine. Betaine aldehyde + NAD+ + H2O <=> Betaine + NADH + 2 H+ (R02565, EC 1.2.1.8). Catalysed by betaine-aldehyde dehydrogenase: K0O62_07370, K0O62_12885, K0O62_15725.
Betaine aldehyde => Betaine. Betaine aldehyde + NADP+ + H2O <=> Betaine + NADPH + 2 H+ (R02566, EC 1.2.1.8). Catalysed by betaine-aldehyde dehydrogenase: K0O62_07370, K0O62_12885, K0O62_15725.
Ectoine => 5-Hydroxyectoine. Ectoine + 2-Oxoglutarate + Oxygen <=> 5-Hydroxyectoine + Succinate + CO2 (R08050, EC 1.14.11.55). Catalysed by ectoine hydroxylase: thpD (K0O62_14465).
L-Threonine <=> Glycine. L-Threonine <=> Glycine + Acetaldehyde (R00751, EC 4.1.2.48). Catalysed by threonine aldolase: K0O62_27055.
Aminoacetone => Methylglyoxal. Aminoacetone + H2O + Oxygen <=> Methylglyoxal + Ammonia + Hydrogen peroxide (R02529, EC 1.4.3.21, 1.4.3.4). Catalysed by monoamine oxidase: K0O62_08865; primary-amine oxidase: K0O62_11465, K0O62_14655.
Glycine <=> L-Allothreonine. L-Allothreonine <=> Glycine + Acetaldehyde (R06171, EC 4.1.2.48). Catalysed by threonine aldolase: K0O62_27055.
L-Threonine => 2-Oxobutanoate. L-Threonine <=> 2-Oxobutanoate + Ammonia (R00996, EC 4.3.1.19). Catalysed by threonine dehydratase: ilvA, K0O62_15535.
L-Serine => L-Cysteine. L-Serine + Hydrogen sulfide <=> L-Cysteine + H2O (R00891, EC 4.2.1.22). Catalysed by cystathionine beta-synthase: K0O62_22770.
L-Serine => Phosphatidylserine. CDP-diacylglycerol + L-Serine <=> CMP + Phosphatidylserine (R01800, EC 2.7.8.8). Catalysed by CDP-diacylglycerol---serine O-phosphatidyltransferase: K0O62_03970.
L-Serine => L-Tryptophan. L-Serine + Indoleglycerol phosphate <=> L-Tryptophan + D-Glyceraldehyde 3-phosphate + H2O (R02722, EC 4.2.1.20). Catalysed by tryptophan synthase alpha chain: trpA (K0O62_14230); tryptophan synthase beta chain: trpB (K0O62_14225); tryptophan synthase beta chain: K0O62_14835.
D-Glycerate => 2-Phospho-D-glycerate. D-Glycerate + ATP <=> 2-Phospho-D-glycerate + ADP (R08572, EC 2.7.1.165). Catalysed by glycerate 2-kinase: K0O62_13150, K0O62_17890; glycerate 2-kinase: K0O62_08650.
2-Phospho-D-glycerate <=> 3-Phospho-D-glycerate (R01518, EC 5.4.2.11). Catalysed by 2,3-bisphosphoglycerate-dependent phosphoglycerate mutase: K0O62_04255.

The pathway described above: Glycine, serine and threonine metabolism - Mycolicibacterium diernhoferi
KEGG pathway mdf00260
Class: Metabolism > Amino acid metabolism

[Modules complete in this genome]
Serine biosynthesis, glycerate-3P => serine (M00020)
Ectoine biosynthesis, aspartate => ectoine (M00033)
Cysteine biosynthesis, homocysteine + serine => cysteine (M00338)
Threonine biosynthesis, aspartate => homoserine => threonine (M00018)
Glycine cleavage system (M00621)
